Pathway: Degradation of flavonoids - Rahnella victoriana
KEGG pathway rvc00946
Organism: Rahnella victoriana (Prokaryotes > Bacteria > Enterobacteria > Rahnella)
Projected from a reference pathway through KEGG orthologs, so not all of it need apply to this organism.
Class: Metabolism > Biosynthesis of other secondary metabolites

[Reactions]
Daidzin => Daidzein. Daidzin + H2O <=> Daidzein + beta-D-Glucose (R13051, EC 3.2.1.21). Catalysed by beta-glucosidase: bglX (J9880_10430).
Genistin => Genistein. Genistin + H2O <=> Genistein + beta-D-Glucose (R13052, EC 3.2.1.21). Catalysed by beta-glucosidase: bglX.
Rutin => Isoquercitrin. Rutin + H2O <=> Isoquercitrin + beta-L-Rhamnose (R13063, EC 3.2.1.40). Catalysed by alpha-L-rhamnosidase: J9880_19080, J9880_22610.
Isoquercitrin => Quercetin. Isoquercitrin + H2O <=> Quercetin + beta-D-Glucose (R13065, EC 3.2.1.21). Catalysed by beta-glucosidase: bglX.
Naringin => Naringenin 7-O-beta-D-glucoside. Naringin + H2O <=> Naringenin 7-O-beta-D-glucoside + beta-L-Rhamnose (R13064, EC 3.2.1.40). Catalysed by alpha-L-rhamnosidase: J9880_19080, J9880_22610.
Naringenin 7-O-beta-D-glucoside => Naringenin. Naringenin 7-O-beta-D-glucoside + H2O <=> Naringenin + beta-D-Glucose (R13081, EC 3.2.1.21). Catalysed by beta-glucosidase: bglX.
